Organism: Bacteroides sp. 4_1_36
Category: Metabolite Pathway / Metabolic
Propagated by homology from SMP0000829

## Description
Serine biosynthesis is a major metabolic pathway in E. coli. Its end product, serine, is not only used in protein synthesis, but also as a precursor for the biosynthesis of glycine, cysteine, tryptophan, and phospholipids. In addition, it directly or indirectly serves as a source of one-carbon units for the biosynthesis of various compounds. The biosynthesis of serine starts with 3-phosphoglyceric acid being metabolized by a NAD driven D-3-phosphoglycerate dehydrogenase / α-ketoglutarate reductase resulting in the release of a NADH, a hydrogen ion and a phosphohydroxypyruvic acid. The latter compound then interacts with an L-glutamic acid through a 3-phosphoserine aminotransferase / phosphohydroxythreonine aminotransferase resulting in oxoglutaric acid and DL-D-phosphoserine. The DL-D-phosphoserine can also be imported into the cytoplasm through a phosphonate ABC transporter. The DL-D-phosphoserine is dephosphorylated by interacting with a water molecule through a phosphoserine phosphatase resulting in the release of a phosphate and an L-serine L-serine is then metabolized by being dehydrated through either a L-serine dehydratase 2 or a L-serine dehydratase 1 resulting in the release of a water molecule, a hydrogen ion and a 2-aminoacrylic acid. The latter compound is an isomer of a 2-iminopropanoate which reacts spontaneously with a water molecule and a hydrogen ion resulting in the release of Ammonium and pyruvic acid. Pyruvic acid then interacts with a coenzyme A through a NAD driven pyruvate dehydrogenase complex resulting in the release of a NADH, a carbon dioxide and an acetyl-CoA.

## Reactions among these elements
1. 2-Aminoacrylic acid => 2-iminopropanoate
2. 2-iminopropanoate + Water + Hydrogen Ion => Ammonium + Pyruvic acid
3. NAD + Coenzyme A + Pyruvic acid => Acetyl-CoA + Carbon dioxide + NADH
4. DL-O-Phosphoserine + Water => Phosphate + L-Serine; catalysed by phosphoserine phosphatase

## Proteins
Uncharacterized protein; ABC transporter permease; Phosphoserine aminotransferase; Phosphoserine phosphatase; Spermidine/putrescine import ATP-binding protein PotA; Pyruvate dehydrogenase

## Genes in the diagram
DXB40_15130

## Compounds and other labels in the diagram
2-Aminoacrylic acid; 2-iminopropanoate; 3-Phosphoglyceric acid; 4Fe-4S; Acetyl-CoA; Adenosine diphosphate; Adenosine triphosphate; Ammonium; Carbon dioxide; Coenzyme A; DL-O-Phosphoserine; Hydrogen Ion; L-Glutamic acid; L-Serine; NAD; NADH; Oxoglutaric acid; Phosphate; Phosphohydroxypyruvic acid; Protein; Pyruvic acid; Water

Pathway: Serine Biosynthesis and Metabolism (SMP0391393)